# Chromatin organisation > DNA methylation

Organism: Populus trichocarpa
Source: MapMan bin assignment (PLAZA 5.0)

Chromatin organisation > DNA methylation > RNA-directed DNA methylation (RdDM) pathway (62):
LOC112325062 LOC18094362 LOC18094926 LOC18095040 LOC18099224 LOC18099235 LOC18099790 LOC18102687 LOC18102764 LOC18103289 LOC18103888 LOC18107038 LOC7453743 LOC7454581 LOC7455965 LOC7456356 LOC7456621 LOC7457401 LOC7457721 LOC7457754 LOC7458138 LOC7461550 LOC7462098 LOC7462819 LOC7462821
LOC7462822 LOC7463776 LOC7463781 LOC7464274 LOC7464545 LOC7467198 LOC7468854 LOC7470025 LOC7470578 LOC7472459 LOC7473419 LOC7475430 LOC7476692 LOC7476804 LOC7478299 LOC7479625 LOC7480162 LOC7480897 LOC7481200 LOC7483612 LOC7484099 LOC7484429 LOC7485138 LOC7486072 LOC7486850
LOC7487866 LOC7489051 LOC7494298 LOC7494923 LOC7498135 Potri.003G187800 Potri.003G188000 Potri.003G188200 Potri.004G159000 Potri.010G083751 Potri.010G183832 Potri.015G117350

Chromatin organisation > DNA methylation > RNA-independent DNA methylation (17):
LOC7473168, LOC7484095, LOC7496528, LOC7463012, LOC7487524, LOC7482823, LOC7486619, LOC7470967, LOC7491763, LOC7462951, LOC18108769, LOC18096996, LOC7495726, LOC7458812, LOC18106927, LOC112325061, LOC7483264

Chromatin organisation > DNA methylation > ROS1-mediated DNA demethylation (13):
- LOC18107564 (uncharacterized LOC18107564)
- LOC18100792 (uncharacterized LOC18100792)
- LOC18095506 (increased DNA methylation 1)
- LOC18104036 (increased DNA methylation 2-like)
- LOC7473300 (increased DNA methylation 2)
- LOC7479830 (transcriptional activator DEMETER)
- LOC18100071 (DNA glycosylase/AP lyase ROS1)
- LOC18105687 (uncharacterized LOC18105687)
- LOC7474551 (increased DNA methylation 3)
- LOC18096762 (protein ROS1A-like)
- LOC18095968 (uncharacterized LOC18095968)
- LOC7491643 (transcriptional activator DEMETER)
- LOC7488137 (methyl-CpG-binding domain-containing protein 7)

Chromatin organisation > DNA methylation > cytosine methylation reader activities (10):
LOC18096522, LOC7487219, Potri.001G192300, LOC7488117, LOC112323251, LOC7459888, LOC18099934, LOC18107853, LOC7485704, LOC7466269

Identifier: 12.5
Parent bin: Chromatin organisation
Child terms with annotated genes: Chromatin organisation > DNA methylation > RNA-directed DNA methylation (RdDM) pathway (62); Chromatin organisation > DNA methylation > RNA-independent DNA methylation (17); Chromatin organisation > DNA methylation > ROS1-mediated DNA demethylation (13); Chromatin organisation > DNA methylation > cytosine methylation reader activities (10)
